Naphthalene degradation - Elizabethkingia bruuniana
KEGG pathway egm00626
Organism: Elizabethkingia bruuniana (Prokaryotes > Bacteria > Bacteroidota > Elizabethkingia)
The steps and any description are KEGG's general ones. This genome's genes are matched to them by orthology.
Class: Metabolism > Xenobiotics biodegradation and metabolism

Reactions
- 1-Hydroxymethylnaphthalene => 1-Naphthaldehyde. 1-Hydroxymethylnaphthalene + NAD+ <=> 1-Naphthaldehyde + NADH + H+ (R06917, EC 1.1.1.1). Catalysed by alcohol dehydrogenase, propanol-preferring: AYC65_01560.
- (2-Naphthyl)methanol => 2-Naphthaldehyde. (2-Naphthyl)methanol + NAD+ <=> 2-Naphthaldehyde + NADH + H+ (R06927, EC 1.1.1.1). Catalysed by alcohol dehydrogenase, propanol-preferring: AYC65_01560.
